urate conversion to allantoin I

Organism: Phaseolus vulgaris
Source: CommonbeanCyc enzyme list, placed on PMN pathways by enzyme name (computationally predicted pathway/genome database)

Reactions in order:
1. urate + dioxygen + H2O => (S)-5-hydroxyisourate + hydrogen peroxide (EC 1.7.3.3; URATE-OXIDASE-RXN)
   enzyme: urate hydroxylase, encoded by Phvul.007G234300
2. (S)-5-hydroxyisourate + H2O => (S)-2-oxo-4-hydroxy-4-carboxy-5-ureidoimidazoline + H+ (EC 3.5.2.17; 3.5.2.17-RXN)
   enzyme: 5-hydroxyisourate hydrolase, encoded by Phvul.007G145900, Phvul.010G033866
3. H+ + (S)-2-oxo-4-hydroxy-4-carboxy-5-ureidoimidazoline => (S)-(+)-allantoin + CO2 (EC 4.1.1.97; RXN-6201)
   enzyme: 5-hydroxy-2-oxo-4-ureido-2,5-dihydro-1H imidazole-5-carboxylate decarboxylase, encoded by Phvul.010G033866

Genes (3): Phvul.007G234300, Phvul.007G145900, Phvul.010G033866

Identifier: PWY-5691
Pathway class: Urate Degradation
Linked pathways: (S)-(+)-allantoin -> Allantoin Degradation
Evidence in the reference record: computational, experimental
References: PMID 1998721

Summary (from the reference record of this pathway):
The purine degradation pathway plays an important role in nitrogen metabolism in most organisms. The final product of de novo purine biosynthesis, IMP, is degraded through sequential enzymatic steps into urate, which contains a high level of nitrogen [PMID 11891236] (see purine nucleotides degradation I (plants)). In most organisms, including some bacteria, plants, and certain animals, urate is metabolized via a common pathway, producing the stereospecific form (S)-(+)-allantoin as the final product [PMID 16317038]. Some organisms that are not able to degrade urate include humans, apes, birds and reptiles [PMID 16462750]. It has previously been thought that allantoin is formed from urate in a single step, catalyzed by sepiapterin reductase. However, it is now established that the process involves three different enzymes [PMID 16462750]. In the first step of the pathway factor-independent urate hydroxylase catalyzes the conversion of urate to 5-hydroxyisourate. 5-hydroxyisourate is relatively unstable, and indeed decomposes in vitro to yield allantoin. However, this spontaneous reaction is unlikely to be physiologically relevant, because spontaneous decomposition yields racemic allantoin, while organisms contain mostly the (S)-(+)-allantoin enantiomer. An enzyme that catalyzes the hydrolysis of the N1-C6 bond of 5-hydroxyisourate, forming 2-oxo-4-hydroxy-4-carboxy-5-ureidoimidazoline, has been discovered and isolated from Glycine max [PMID 10567345]. An enzyme that catalyzes the decarboxylation of 2-oxo-4-hydroxy-4-carboxy-5-ureidoimidazoline to (S)-(+)-allantoin was first discovered in mouse [PMID 16462750] and later purified from Arabidopsis thaliana col[PMID 20167108, 20511299] and Bacillus subtilis [PMID 17567580]. This pathway is part of various metaboilc processes, including both degradative pathways, such as the degradation of purines to glyoxylate and urea or ammonia, and biosynthetic pathways, such as the plant biosynthesis of ureides, which is part of the mechanism used by tropical legumes to trasport the nitrogen fixed by their bacterial symbionts in the root nodules to the rest of the plant (see ureide biosynthesis).
